Pathway: Exopolysaccharide biosynthesis - Deinococcus geothermalis
KEGG pathway dge00543
Organism: Deinococcus geothermalis (Prokaryotes > Bacteria > Deinococcota > Deinococcus)
Projected from a reference pathway through KEGG orthologs, so not all of it need apply to this organism.
Class: Metabolism > Glycan biosynthesis and metabolism

Extracellular polysaccharides or exopolysaccharides (EPS) are diverse macromolecules synthesized by microorganisms and secreted into the surrounding environment. Major parts of biofilms for bacterial communities are formed by exopolysaccharides, such as colonic acid, alginate, Psl polysaccharide, poly-N-acetyl-glucosamine and vibrio polysaccharide. Other examples of EPSs include amylovoran and stewartan in plant-pathogenic bacteria, as well as industrially used xanthan.

## Genes
* Dgeo_0348: Serine O-acetyltransferase [K00640; EC 2.3.1.30]
